Organism: Gardnerella vaginalis. Proteins placed by automatic annotation (unreviewed entries).

Sub-pathway: L-isoleucine from 2-oxobutanoate
Step 4 of 4: branched-chain-amino-acid transaminase (EC 2.6.1.42). Genes: AXE76_01990 (A0A3E1IPU4)
  L-isoleucine + 2-oxoglutarate = (S)-3-methyl-2-oxopentanoate + L-glutamate [RHEA:24801]
  L-leucine + 2-oxoglutarate = 4-methyl-2-oxopentanoate + L-glutamate [RHEA:18321]
  L-valine + 2-oxoglutarate = 3-methyl-2-oxobutanoate + L-glutamate [RHEA:24813]

Pathway: L-isoleucine biosynthesis (amino-acid biosynthesis) in Gardnerella vaginalis.
